Organism: Lonicera japonica
Source: MapMan bin assignment (PLAZA 5.0)

Genes assigned to this bin (1):
- Lj2C213T3

MapMan bin: Lipid metabolism > glycerolipid biosynthesis > diacylglycerol > phosphatidate phosphatase (LPP-beta)
Identifier: 5.2.2.2
Parent bin: Lipid metabolism > glycerolipid biosynthesis > diacylglycerol
